Nucleotide metabolism > purines > extracellular ATP > ATP exporter (ANT1)
Capsicum annuum, MapMan bin assignment (PLAZA 5.0)

Identifier: 6.1.6.1
Parent bin: Nucleotide metabolism > purines > extracellular ATP

Genes assigned to this bin (1):
- CAN.G9.25
